XMP biosynthesis via de novo pathway in Saccharopolyspora karakumensis

Class: Purine metabolism. Proteins placed by automatic annotation (unreviewed entries).

Sub-pathway: XMP from IMP
Step 1 of 1: IMP dehydrogenase (EC 1.1.1.205). Genes: guaB (E1202_10970, A0A4R5BUH7)
  IMP + NAD(+) + H2O = XMP + NADH + H(+) [RHEA:11708]
